Pathway: RNA degradation - Paracoccus contaminans
KEGG pathway pcon03018
Organism: Paracoccus contaminans (Prokaryotes > Bacteria > Alphaproteobacteria > Paracoccus)
Projected from a reference pathway through KEGG orthologs, so not all of it need apply to this organism.
Class: Genetic Information Processing > Folding, sorting and degradation

## Genes
- B0A89_08325: RNA pyrophosphohydrolase [K08311; EC 3.6.1.-]
- B0A89_02815: ribonuclease E/G [K08300; EC 3.1.26.12]
- B0A89_14020: phosphopyruvate hydratase [K01689; EC 4.2.1.11]
- B0A89_06000: polyribonucleotide nucleotidyltransferase [K00962; EC 2.7.7.8]
- B0A89_00390: DEAD/DEAH box helicase [K11927; EC 5.6.2.7]
- B0A89_09730: ribonuclease R [K12573; EC 3.1.13.1]
- B0A89_08060: DNA helicase RecQ [K03654; EC 5.6.2.4]
- B0A89_05740: transcription termination factor Rho [K03628]
- B0A89_01305: MBL fold hydrolase [K12574; EC 3.1.-.-]
- B0A89_09325: molecular chaperone DnaK [K04043]
- B0A89_13410: chaperonin GroL [K04077; EC 5.6.1.7]
- B0A89_08440: RNA-binding protein Hfq [K03666]
- B0A89_10615: RNA degradosome polyphosphate kinase [K00937; EC 2.7.4.1]
- B0A89_00545: polyphosphate kinase 2 [K22468; EC 2.7.4.34]
- B0A89_11780: polyphosphate kinase 2 [K22468; EC 2.7.4.34]
- B0A89_02885: CCA tRNA nucleotidyltransferase [K00970; EC 2.7.7.19]
